EMBL GEMs Caldimonas manganoxidans ATCC BAA 369: Glycerophospholipid metabolism (part 1 of 2)
Organism: Caldimonas manganoxidans ATCC BAA 369
170 reactions and 22 genes.
The model file names no subsystems; reactions are grouped by the subsystem or pathway that their identifiers have in BiGG, VMH, KEGG or MetaCyc, so a group may be only a fragment of its pathway.

1. Acyl-(acyl carrier protein):phosphate acyltransferase (C12:0)
   Dodecanoyl-ACP (n-C12:0ACP) + H+ + Phosphate → Acyl carrier protein + Dodecanoly-phosphate (n-C12:0)  (cytosol)
   Genes: WP_051090178.1 or (WP_019559747.1 and WP_051090178.1)

2. Acyl-phosphate:glycerol-3-phosphate acyltransferase (C12:0)
   Dodecanoly-phosphate (n-C12:0) + Glycerol 3-phosphate → 1-dodecanoyl-sn-glycerol 3-phosphate + H+ + Phosphate  (cytosol)
   Genes: WP_019559895.1

3. 1-tetradecanoyl-sn-glycerol 3-phosphate O-acyltransferase (n-C12:0), EC 2.3.1.51
   1-dodecanoyl-sn-glycerol 3-phosphate + Dodecanoyl-ACP (n-C12:0ACP) → Acyl carrier protein + 1,2-didodecanoyl-sn-glycerol 3-phosphate  (cytosol)
   Genes: WP_019560840.1 or WP_019561402.1 or WP_033370977.1

4. CDP-diacylglycerol synthetase (n-C12:0), EC 2.7.7.41
   CTP + H+ + 1,2-didodecanoyl-sn-glycerol 3-phosphate → CDP-1,2-didodecanoylglycerol + Diphosphate  (cytosol)
   Genes: WP_019560226.1 or WP_019561401.1

5. Phosphatidylglycerol synthase (n-C12:0), EC 2.7.8.5
   CDP-1,2-didodecanoylglycerol + Glycerol 3-phosphate → CMP + H+ + Phosphatidylglycerophosphate (didodecanoyl, n-C12:0)  (cytosol)
   Genes: WP_019559668.1 or WP_083932487.1

6. Phosphatidylglycerol phosphate phosphatase (n-C14:0), EC 3.1.3.27
   H2O + Phosphatidylglycerophosphate (didodecanoyl, n-C12:0) → Phosphatidylglycerol (didodecanoyl, n-C12:0) + Phosphate  (cytosol)
   Genes: WP_019560635.1

7. Phosphatidylserine syntase (n-C12:0), EC 2.7.8.8
   CDP-1,2-didodecanoylglycerol + L-Serine → CMP + H+ + Phosphatidylserine (didodecanoyl, n-C12:0)  (cytosol)
   Genes: WP_019560312.1

8. Phosphatidylserine decarboxylase (n-C12:0), EC 4.1.1.65
   H+ + Phosphatidylserine (didodecanoyl, n-C12:0) → CO2 + Phosphatidylethanolamine (didodecanoyl, n-C12:0)  (cytosol)
   Genes: WP_019560313.1

9. Phosphatidate phosphatase (n-C12:0)
   H2O + 1,2-didodecanoyl-sn-glycerol 3-phosphate → 1,2-Diacyl-sn-glycerol (didodecanoyl, n-C12:0) + Phosphate  (cytosol)

10. Diacylglycerol kinase (n-C12:0)
   1,2-Diacyl-sn-glycerol (didodecanoyl, n-C12:0) + ATP → ADP + H+ + 1,2-didodecanoyl-sn-glycerol 3-phosphate  (cytosol)
   Genes: WP_019560321.1

11. Acyl-(acyl carrier protein):phosphate acyltransferase (C14:0)
   H+ + Myristoyl-ACP (n-C14:0ACP) + Phosphate → Acyl carrier protein + Tetradecanoyl-phosphate (n-C14:0)  (cytosol)
   Genes: WP_051090178.1 or (WP_019559747.1 and WP_051090178.1)

12. Acyl-phosphate:glycerol-3-phosphate acyltransferase (C14:0)
   Glycerol 3-phosphate + Tetradecanoyl-phosphate (n-C14:0) → 1-tetradecanoyl-sn-glycerol 3-phosphate + H+ + Phosphate  (cytosol)
   Genes: WP_019559895.1

13. 1-tetradecanoyl-sn-glycerol 3-phosphate O-acyltransferase (n-C14:0), EC 2.3.1.51
   1-tetradecanoyl-sn-glycerol 3-phosphate + Myristoyl-ACP (n-C14:0ACP) → Acyl carrier protein + 1,2-ditetradecanoyl-sn-glycerol 3-phosphate  (cytosol)
   Genes: WP_019560840.1 or WP_019561402.1 or WP_033370977.1

14. CDP-diacylglycerol synthetase (n-C14:0), EC 2.7.7.41
   CTP + H+ + 1,2-ditetradecanoyl-sn-glycerol 3-phosphate → CDP-1,2-ditetradecanoylglycerol + Diphosphate  (cytosol)
   Genes: WP_019561401.1

15. Phosphatidylglycerol synthase (n-C14:0)
   CDP-1,2-ditetradecanoylglycerol + Glycerol 3-phosphate → CMP + H+ + Phosphatidylglycerophosphate (ditetradecanoyl, n-C14:0)  (cytosol)
   Genes: WP_019559668.1 or WP_083932487.1

16. Phosphatidylglycerol phosphate phosphatase (n-C14:0)
   H2O + Phosphatidylglycerophosphate (ditetradecanoyl, n-C14:0) → Phosphatidylglycerol (ditetradecanoyl, n-C14:0) + Phosphate  (cytosol)
   Genes: WP_019560635.1

17. Phosphatidylserine syntase (n-C14:0)
   CDP-1,2-ditetradecanoylglycerol + L-Serine → CMP + H+ + Phosphatidylserine (ditetradecanoyl, n-C14:0)  (cytosol)

18. Phosphatidylserine decarboxylase (n-C14:0)
   H+ + Phosphatidylserine (ditetradecanoyl, n-C14:0) → CO2 + Phosphatidylethanolamine (ditetradecanoyl, n-C14:0)  (cytosol)
   Genes: WP_019560313.1

19. Phosphatidate phosphatase (n-C14:0)
   H2O + 1,2-ditetradecanoyl-sn-glycerol 3-phosphate → 1,2-Diacyl-sn-glycerol (ditetradecanoyl, n-C14:0) + Phosphate  (cytosol)

20. Diacylglycerol kinase (n-C14:0)
   1,2-Diacyl-sn-glycerol (ditetradecanoyl, n-C14:0) + ATP → ADP + H+ + 1,2-ditetradecanoyl-sn-glycerol 3-phosphate  (cytosol)
   Genes: WP_019560321.1

21. Acyl-(acyl carrier protein):phosphate acyltransferase (C14:1)
   H+ + Phosphate + Cis-tetradec-7-enoyl-[acyl-carrier protein] (n-C14:1) → Acyl carrier protein + Tetradecanoyl-phosphate (n-C14:1)  (cytosol)
   Genes: WP_051090178.1 or (WP_019559747.1 and WP_051090178.1)

22. Acyl-phosphate:glycerol-3-phosphate acyltransferase (C14:1)
   Glycerol 3-phosphate + Tetradecanoyl-phosphate (n-C14:1) → 1-tetradec-7-enoyl-sn-glycerol 3-phosphate + H+ + Phosphate  (cytosol)
   Genes: WP_019559895.1

23. 1-tetradec-7-enoyl-sn-glycerol 3-phosphate O-acyltransferase (n-C14:1), EC 2.3.1.51
   1-tetradec-7-enoyl-sn-glycerol 3-phosphate + Cis-tetradec-7-enoyl-[acyl-carrier protein] (n-C14:1) → Acyl carrier protein + 1,2-ditetradec-7-enoyl-sn-glycerol 3-phosphate  (cytosol)
   Genes: WP_019561402.1 or WP_033370977.1

24. CDP-diacylglycerol synthetase (n-C14:1), EC 2.7.7.41
   CTP + H+ + 1,2-ditetradec-7-enoyl-sn-glycerol 3-phosphate → CDP-1,2-ditetradec-7-enoylglycerol + Diphosphate  (cytosol)
   Genes: WP_019561401.1

25. Phosphatidylglycerol synthase (n-C14:1)
   CDP-1,2-ditetradec-7-enoylglycerol + Glycerol 3-phosphate → CMP + H+ + Phosphatidylglycerophosphate (ditetradec-7-enoyl, n-C14:1)  (cytosol)
   Genes: WP_019559668.1 or WP_083932487.1

26. Phosphatidylglycerol phosphate phosphatase (n-C14:1)
   H2O + Phosphatidylglycerophosphate (ditetradec-7-enoyl, n-C14:1) → Phosphatidylglycerol (ditetradec-7-enoyl, n-C14:1) + Phosphate  (cytosol)
   Genes: WP_019560635.1

27. Phosphatidylserine syntase (n-C14:1)
   CDP-1,2-ditetradec-7-enoylglycerol + L-Serine → CMP + H+ + Phosphatidylserine (ditetradec-7-enoyl, n-C14:1)  (cytosol)

28. Phosphatidylserine decarboxylase (n-C14:1)
   H+ + Phosphatidylserine (ditetradec-7-enoyl, n-C14:1) → CO2 + Phosphatidylethanolamine (ditetradec-7-enoyl, n-C14:1)  (cytosol)
   Genes: WP_019560313.1

29. Phosphatidate phosphatase (n-C14:1)
   H2O + 1,2-ditetradec-7-enoyl-sn-glycerol 3-phosphate → 1,2-Diacyl-sn-glycerol (ditetradec-7-enoyl, n-C14:1) + Phosphate  (cytosol)

30. Diacylglycerol kinase (n-C14:1)
   1,2-Diacyl-sn-glycerol (ditetradec-7-enoyl, n-C14:1) + ATP → ADP + H+ + 1,2-ditetradec-7-enoyl-sn-glycerol 3-phosphate  (cytosol)
   Genes: WP_019560321.1

31. Acyl-(acyl carrier protein):phosphate acyltransferase (C16:0)
   H+ + Palmitoyl-ACP (n-C16:0ACP) + Phosphate → Acyl carrier protein + Hexadecanoyl-phosphate (n-C16:0)  (cytosol)
   Genes: WP_051090178.1 or (WP_019559747.1 and WP_051090178.1)

32. Acyl-phosphate:glycerol-3-phosphate acyltransferase (C16:0)
   Glycerol 3-phosphate + Hexadecanoyl-phosphate (n-C16:0) → 1-hexadecanoyl-sn-glycerol 3-phosphate + H+ + Phosphate  (cytosol)
   Genes: WP_019559895.1

33. 1-hexadecanoyl-sn-glycerol 3-phosphate O-acyltransferase (n-C16:0), EC 2.3.1.51
   1-hexadecanoyl-sn-glycerol 3-phosphate + Palmitoyl-ACP (n-C16:0ACP) → Acyl carrier protein + 1,2-dihexadecanoyl-sn-glycerol 3-phosphate  (cytosol)
   Genes: WP_019560121.1 or WP_019560840.1 or WP_019561402.1 or WP_033370977.1

34. CDP-diacylglycerol synthetase (n-C16:0), EC 2.7.7.41
   CTP + H+ + 1,2-dihexadecanoyl-sn-glycerol 3-phosphate → CDP-1,2-dihexadecanoylglycerol + Diphosphate  (cytosol)
   Genes: WP_019560226.1 or WP_019561401.1

35. Phosphatidylglycerol synthase (n-C16:0), EC 2.7.8.5
   CDP-1,2-dihexadecanoylglycerol + Glycerol 3-phosphate → CMP + H+ + Phosphatidylglycerophosphate (dihexadecanoyl, n-C16:0)  (cytosol)
   Genes: WP_019559668.1 or WP_083932487.1

36. Phosphatidylglycerol phosphate phosphatase (n-C16:0), EC 3.1.3.27
   H2O + Phosphatidylglycerophosphate (dihexadecanoyl, n-C16:0) → Phosphatidylglycerol (dihexadecanoyl, n-C16:0) + Phosphate  (cytosol)
   Genes: WP_019560635.1

37. Phosphatidylserine syntase (n-C16:0), EC 2.7.8.8
   CDP-1,2-dihexadecanoylglycerol + L-Serine → CMP + H+ + Phosphatidylserine (dihexadecanoyl, n-C16:0)  (cytosol)
   Genes: WP_019560312.1

38. Phosphatidylserine decarboxylase (n-C16:0), EC 4.1.1.65
   H+ + Phosphatidylserine (dihexadecanoyl, n-C16:0) → CO2 + Phosphatidylethanolamine (dihexadecanoyl, n-C16:0)  (cytosol)
   Genes: WP_019560313.1

39. Phosphatidate phosphatase (n-C16:0), EC 3.1.3.4
   H2O + 1,2-dihexadecanoyl-sn-glycerol 3-phosphate → 1,2-Diacyl-sn-glycerol (dihexadecanoyl, n-C16:0) + Phosphate  (cytosol)

40. Diacylglycerol kinase (n-C16:0), EC 2.7.1.107
   1,2-Diacyl-sn-glycerol (dihexadecanoyl, n-C16:0) + ATP → ADP + H+ + 1,2-dihexadecanoyl-sn-glycerol 3-phosphate  (cytosol)
   Genes: WP_019560321.1

41. Acyl-(acyl carrier protein):phosphate acyltransferase (C16:1)
   H+ + Cis-hexadec-9-enoyl-[acyl-carrier protein] (n-C16:1) + Phosphate → Acyl carrier protein + Hexadecanoyl-phosphate (n-C16:1)  (cytosol)
   Genes: WP_051090178.1 or (WP_019559747.1 and WP_051090178.1)

42. Acyl-phosphate:glycerol-3-phosphate acyltransferase (C16:1)
   Glycerol 3-phosphate + Hexadecanoyl-phosphate (n-C16:1) → 1-hexadec-9-enoyl-sn-glycerol 3-phosphate + H+ + Phosphate  (cytosol)
   Genes: WP_019559895.1

43. 1-hexadec-7-enoyl-sn-glycerol 3-phosphate O-acyltransferase (n-C16:1), EC 2.3.1.51
   1-hexadec-9-enoyl-sn-glycerol 3-phosphate + Cis-hexadec-9-enoyl-[acyl-carrier protein] (n-C16:1) → Acyl carrier protein + 1,2-dihexadec-9-enoyl-sn-glycerol 3-phosphate  (cytosol)
   Genes: WP_019560840.1 or WP_019561402.1 or WP_033370977.1

44. CDP-diacylglycerol synthetase (n-C16:1), EC 2.7.7.41
   CTP + H+ + 1,2-dihexadec-9-enoyl-sn-glycerol 3-phosphate → CDP-1,2-dihexadec-9-enoylglycerol + Diphosphate  (cytosol)
   Genes: WP_019560226.1 or WP_019561401.1

45. Phosphatidylglycerol synthase (n-C16:1), EC 2.7.8.5
   CDP-1,2-dihexadec-9-enoylglycerol + Glycerol 3-phosphate → CMP + H+ + Phosphatidylglycerophosphate (dihexadec-9-enoyl, n-C16:1)  (cytosol)
   Genes: WP_019559668.1 or WP_083932487.1

46. Phosphatidylglycerol phosphate phosphatase (n-C16:1), EC 3.1.3.27
   H2O + Phosphatidylglycerophosphate (dihexadec-9-enoyl, n-C16:1) → Phosphatidylglycerol (dihexadec-9-enoyl, n-C16:1) + Phosphate  (cytosol)
   Genes: WP_019560635.1

47. Phosphatidylserine syntase (n-C16:1), EC 2.7.8.8
   CDP-1,2-dihexadec-9-enoylglycerol + L-Serine → CMP + H+ + Phosphatidylserine (dihexadec-9-enoyl, n-C16:1)  (cytosol)
   Genes: WP_019560312.1

48. Phosphatidylserine decarboxylase (n-C16:1), EC 4.1.1.65
   H+ + Phosphatidylserine (dihexadec-9-enoyl, n-C16:1) → CO2 + Phosphatidylethanolamine (dihexadec-9enoyl, n-C16:1)  (cytosol)
   Genes: WP_019560313.1

49. Acyl-(acyl carrier protein):phosphate acyltransferase (C18:0)
   H+ + Octadecanoyl-ACP (n-C18:0ACP) + Phosphate → Acyl carrier protein + Octadecanoyl-phosphate (n-C18:0)  (cytosol)
   Genes: WP_051090178.1 or (WP_019559747.1 and WP_051090178.1)

50. Acyl-phosphate:glycerol-3-phosphate acyltransferase (C18:0)
   Glycerol 3-phosphate + Octadecanoyl-phosphate (n-C18:0) → 1-octadecanoyl-sn-glycerol 3-phosphate + H+ + Phosphate  (cytosol)
   Genes: WP_019559895.1

51. 1-octadecanoyl-sn-glycerol 3-phosphate O-acyltransferase (n-C18:0), EC 2.3.1.51
   1-octadecanoyl-sn-glycerol 3-phosphate + Octadecanoyl-ACP (n-C18:0ACP) → Acyl carrier protein + 1,2-dioctadecanoyl-sn-glycerol 3-phosphate  (cytosol)
   Genes: WP_019560840.1 or WP_019561402.1 or WP_033370977.1

52. CDP-diacylglycerol synthetase (n-C18:0), EC 2.7.7.41
   CTP + H+ + 1,2-dioctadecanoyl-sn-glycerol 3-phosphate → CDP-1,2-dioctadecanoylglycerol + Diphosphate  (cytosol)
   Genes: WP_019560226.1 or WP_019561401.1

53. Phosphatidylglycerol synthase (n-C18:0), EC 2.7.8.5
   CDP-1,2-dioctadecanoylglycerol + Glycerol 3-phosphate → CMP + H+ + Phosphatidylglycerophosphate (dioctadecanoyl, n-C18:0)  (cytosol)
   Genes: WP_019559668.1 or WP_083932487.1

54. Phosphatidylglycerol phosphate phosphatase (n-C18:0), EC 3.1.3.27
   H2O + Phosphatidylglycerophosphate (dioctadecanoyl, n-C18:0) → Phosphatidylglycerol (dioctadecanoyl, n-C18:0) + Phosphate  (cytosol)
   Genes: WP_019560635.1

55. Phosphatidylserine syntase (n-C18:0), EC 2.7.8.8
   CDP-1,2-dioctadecanoylglycerol + L-Serine → CMP + H+ + Phosphatidylserine (dioctadecanoyl, n-C18:0)  (cytosol)
   Genes: WP_019560312.1

56. Phosphatidylserine decarboxylase (n-C18:0), EC 4.1.1.65
   H+ + Phosphatidylserine (dioctadecanoyl, n-C18:0) → CO2 + Phosphatidylethanolamine (dioctadecanoyl, n-C18:0)  (cytosol)
   Genes: WP_019560313.1

57. Phosphatidate phosphatase (n-C18:0)
   H2O + 1,2-dioctadecanoyl-sn-glycerol 3-phosphate → 1,2-Diacyl-sn-glycerol (dioctadecanoyl, n-C18:0) + Phosphate  (cytosol)

58. Diacylglycerol kinase (n-C18:0)
   1,2-Diacyl-sn-glycerol (dioctadecanoyl, n-C18:0) + ATP → ADP + H+ + 1,2-dioctadecanoyl-sn-glycerol 3-phosphate  (cytosol)
   Genes: WP_019560321.1

59. Acyl-(acyl carrier protein):phosphate acyltransferase (C18:1)
   H+ + Cis-octadec-11-enoyl-[acyl-carrier protein] (n-C18:1) + Phosphate → Acyl carrier protein + Octadecanoyl-phosphate (n-C18:1)  (cytosol)
   Genes: WP_051090178.1 or (WP_019559747.1 and WP_051090178.1)

60. Acyl-phosphate:glycerol-3-phosphate acyltransferase (C18:1)
   Glycerol 3-phosphate + Octadecanoyl-phosphate (n-C18:1) → 1-octadec-11-enoyl-sn-glycerol 3-phosphate + H+ + Phosphate  (cytosol)
   Genes: WP_019559895.1

61. 1-octadec-7-enoyl-sn-glycerol 3-phosphate O-acyltransferase (n-C18:1), EC 2.3.1.51
   1-octadec-11-enoyl-sn-glycerol 3-phosphate + Cis-octadec-11-enoyl-[acyl-carrier protein] (n-C18:1) → Acyl carrier protein + 1,2-dioctadec-11-enoyl-sn-glycerol 3-phosphate  (cytosol)
   Genes: WP_019560840.1 or WP_019561402.1 or WP_033370977.1

62. CDP-diacylglycerol synthetase (n-C18:1), EC 2.7.7.41
   CTP + H+ + 1,2-dioctadec-11-enoyl-sn-glycerol 3-phosphate → CDP-1,2-dioctadec-11-enoylglycerol + Diphosphate  (cytosol)
   Genes: WP_019560226.1 or WP_019561401.1

63. Phosphatidylglycerol synthase (n-C18:1), EC 2.7.8.5
   CDP-1,2-dioctadec-11-enoylglycerol + Glycerol 3-phosphate → CMP + H+ + Phosphatidylglycerophosphate (dioctadec-11-enoyl, n-C18:1)  (cytosol)
   Genes: WP_019559668.1 or WP_083932487.1

64. Phosphatidylglycerol phosphate phosphatase (n-C18:1), EC 3.1.3.27
   H2O + Phosphatidylglycerophosphate (dioctadec-11-enoyl, n-C18:1) → Phosphatidylglycerol (dioctadec-11-enoyl, n-C18:1) + Phosphate  (cytosol)
   Genes: WP_019560635.1

65. Phosphatidylserine syntase (n-C18:1), EC 2.7.8.8
   CDP-1,2-dioctadec-11-enoylglycerol + L-Serine → CMP + H+ + Phosphatidylserine (dioctadec-11-enoyl, n-C18:1)  (cytosol)
   Genes: WP_019560312.1

66. Phosphatidylserine decarboxylase (n-C18:1), EC 4.1.1.65
   H+ + Phosphatidylserine (dioctadec-11-enoyl, n-C18:1) → CO2 + Phosphatidylethanolamine (dioctadec-11-enoyl, n-C18:1)  (cytosol)
   Genes: WP_019560313.1

67. Phosphatidate phosphatase (n-C18:1)
   H2O + 1,2-dioctadec-11-enoyl-sn-glycerol 3-phosphate → 1,2-Diacyl-sn-glycerol (dioctadec-11-enoyl, n-C18:1) + Phosphate  (cytosol)

68. Diacylglycerol kinase (n-C18:1)
   1,2-Diacyl-sn-glycerol (dioctadec-11-enoyl, n-C18:1) + ATP → ADP + H+ + 1,2-dioctadec-11-enoyl-sn-glycerol 3-phosphate  (cytosol)
   Genes: WP_019560321.1

69. Diacylglycerol kinase (n-C16:1)
   1,2-Diacyl-sn-glycerol (dihexadec-9-enoyl, n-C16:1) + ATP → ADP + H+ + 1,2-dihexadec-9-enoyl-sn-glycerol 3-phosphate  (cytosol)
   Genes: WP_019560321.1

70. Glycerophosphodiester phosphodiesterase (Glycerophosphocholine), EC 3.1.4.46
   Sn-Glycero-3-phosphocholine + H2O → Choline + Glycerol 3-phosphate + H+  (cytosol)
   Genes: WP_019560940.1

71. Glycerol-3-phosphate dehydrogenase (NAD), EC 1.1.1.94
   Glycerol 3-phosphate + NAD+ ⇌ Dihydroxyacetone phosphate + H+ + NADH  (cytosol)
   Genes: WP_019559633.1 or WP_026330174.1

72. Glycerol-3-phosphate dehydrogenase (NADP), EC 1.1.1.94
   Dihydroxyacetone phosphate + H+ + NADPH → Glycerol 3-phosphate + NADP+  (cytosol)
   Genes: WP_026330174.1

73. Glycerophosphodiester phosphodiesterase (Glycerophosphoserine), EC 3.1.4.46
   Glycerophosphoserine + H2O → Glycerol 3-phosphate + H+ + L-Serine  (cytosol)
   Genes: WP_019560940.1

74. Glycerophosphodiester phosphodiesterase (Glycerophosphoglycerol), EC 3.1.4.46
   Glycerophosphoglycerol + H2O → Glycerol + Glycerol 3-phosphate + H+  (cytosol)
   Genes: WP_019560940.1

75. Glycerophosphodiester phosphodiesterase (Glycerophosphoinositol), EC 3.1.4.44
   Sn-Glycero-3-phospho-1-inositol + H2O → Glycerol 3-phosphate + H+ + Myo-Inositol  (cytosol)
   Genes: WP_019560940.1

76. Lysophospholipase L2 (2-acylglycerophosphotidate, n-C12:0), EC 3.1.1.5
   2-dodecanoyl-sn-glycerol 3-phosphate + H2O → Dodecanoate (n-C12:0) + Glycerol 3-phosphate + 2 H+  (cytosol)

77. 2-acyl-glycerophospho-ethanolamine acyltransferase (n-C12:0)
   2-Acyl-sn-glycero-3-phosphoethanolamine (n-C12:0) + ATP + Dodecanoate (n-C12:0) → AMP + Phosphatidylethanolamine (didodecanoyl, n-C12:0) + Diphosphate  (cytosol)
   Genes: WP_019561402.1

78. 2-acyl-glycerophospho-glycerol acyltransferase (n-C12:0)
   2-Acyl-sn-glycero-3-phosphoglycerol (n-C12:0) + ATP + Dodecanoate (n-C12:0) → AMP + Phosphatidylglycerol (didodecanoyl, n-C12:0) + Diphosphate  (cytosol)
   Genes: WP_019561402.1

79. Lysophospholipase L2 (2-acylglycerophosphotidate, n-C14:0), EC 3.1.1.5
   2-tetradecanoyl-sn-glycerol 3-phosphate + H2O → Glycerol 3-phosphate + 2 H+ + Tetradecanoate (n-C14:0)  (cytosol)

80. 2-acyl-glycerophospho-ethanolamine acyltransferase (n-C14:0)
   2-Acyl-sn-glycero-3-phosphoethanolamine (n-C14:0) + ATP + Tetradecanoate (n-C14:0) → AMP + Phosphatidylethanolamine (ditetradecanoyl, n-C14:0) + Diphosphate  (cytosol)
   Genes: WP_019561402.1

81. 2-acyl-glycerophospho-glycerol acyltransferase (n-C14:0)
   2-Acyl-sn-glycero-3-phosphoglycerol (n-C14:0) + ATP + Tetradecanoate (n-C14:0) → AMP + Phosphatidylglycerol (ditetradecanoyl, n-C14:0) + Diphosphate  (cytosol)
   Genes: WP_019561402.1

82. Lysophospholipase L2 (2-acylglycerophosphotidate, n-C14:1), EC 3.1.1.5
   2-tetradec-7-enoyl-sn-glycerol 3-phosphate + H2O → Glycerol 3-phosphate + 2 H+ + Tetradecenoate (n-C14:1)  (cytosol)

83. 2-acyl-glycerophospho-ethanolamine acyltransferase (n-C14:1)
   2-Acyl-sn-glycero-3-phosphoethanolamine (n-C14:1) + ATP + Tetradecenoate (n-C14:1) → AMP + Phosphatidylethanolamine (ditetradec-7-enoyl, n-C14:1) + Diphosphate  (cytosol)
   Genes: WP_019561402.1

84. 2-acyl-glycerophospho-glycerol acyltransferase (n-C14:1)
   2-Acyl-sn-glycero-3-phosphoglycerol (n-C14:1) + ATP + Tetradecenoate (n-C14:1) → AMP + Phosphatidylglycerol (ditetradec-7-enoyl, n-C14:1) + Diphosphate  (cytosol)
   Genes: WP_019561402.1

85. Lysophospholipase L2 (2-acylglycerophosphotidate, n-C16:0), EC 3.1.1.5
   2-hexadecanoyl-sn-glycerol 3-phosphate + H2O → Glycerol 3-phosphate + 2 H+ + Hexadecanoate (n-C16:0)  (cytosol)

86. 2-acyl-glycerophospho-ethanolamine acyltransferase (n-C16:0), EC 2.3.1.40
   2-Acyl-sn-glycero-3-phosphoethanolamine (n-C16:0) + ATP + Hexadecanoate (n-C16:0) → AMP + Phosphatidylethanolamine (dihexadecanoyl, n-C16:0) + Diphosphate  (cytosol)
   Genes: WP_019561402.1

87. 2-acyl-glycerophospho-glycerol acyltransferase (n-C16:0)
   2-Acyl-sn-glycero-3-phosphoglycerol (n-C16:0) + ATP + Hexadecanoate (n-C16:0) → AMP + Phosphatidylglycerol (dihexadecanoyl, n-C16:0) + Diphosphate  (cytosol)
   Genes: WP_019561402.1

88. Lysophospholipase L2 (2-acylglycerophosphotidate, n-C16:1)
   2-hexadec-9-enoyl-sn-glycerol 3-phosphate + H2O → Glycerol 3-phosphate + 2 H+ + Hexadecenoate (n-C16:1)  (cytosol)

89. 2-acyl-glycerophospho-ethanolamine acyltransferase (n-C16:1)
   2-Acyl-sn-glycero-3-phosphoethanolamine (n-C16:1) + ATP + Hexadecenoate (n-C16:1) → AMP + Phosphatidylethanolamine (dihexadec-9enoyl, n-C16:1) + Diphosphate  (cytosol)
   Genes: WP_019561402.1